# Lus10012215.g targets

Organism: Linum usitatissimum
Source: PlantRegMap

Targets with a motif in a conserved element (72):
Lus10000717.g, Lus10002021.g, Lus10002860.g, Lus10002905.g, Lus10004112.g, Lus10004273.g, Lus10004564.g, Lus10005850.g, Lus10006460.g, Lus10008508.g, Lus10008509.g, Lus10008616.g, Lus10009656.g, Lus10011976.g, Lus10012230.g, Lus10014115.g, Lus10014260.g, Lus10014963.g, Lus10015237.g, Lus10015398.g, Lus10016555.g, Lus10017412.g, Lus10017610.g, Lus10017873.g, Lus10017919.g,
Lus10018493.g, Lus10018582.g, Lus10018618.g, Lus10019159.g, Lus10019239.g, Lus10019367.g, Lus10019948.g, Lus10020241.g, Lus10020725.g, Lus10021945.g, Lus10022543.g, Lus10023795.g, Lus10024438.g, Lus10024676.g, Lus10025960.g, Lus10026998.g, Lus10027538.g, Lus10027835.g, Lus10027981.g, Lus10028067.g, Lus10028210.g, Lus10028668.g, Lus10028818.g, Lus10029212.g, Lus10029409.g,
Lus10029621.g, Lus10030594.g, Lus10030895.g, Lus10031175.g, Lus10033010.g, Lus10034287.g, Lus10034659.g, Lus10035793.g, Lus10036333.g, Lus10036350.g, Lus10036605.g, Lus10037608.g, Lus10037967.g, Lus10038942.g, Lus10039295.g, Lus10040823.g, Lus10041419.g, Lus10041862.g, Lus10042256.g, Lus10042629.g, Lus10042709.g, Lus10043017.g
